RNA biosynthesis > transcriptional regulation > AP2/ERF  transcription factor superfamily > transcription factor (DREB)
Zoysia japonica ssp. nagirizaki, MapMan bin assignment (PLAZA 5.0)

Identifier: 15.5.7.2
Parent bin: RNA biosynthesis > transcriptional regulation > AP2/ERF  transcription factor superfamily

Genes assigned to this bin (39):
- Zjn_sc00022.1.g06610.1.am.mk
- Zjn_sc00004.1.g06540.1.am.mk
- Zjn_sc00098.1.g00890.1.sm.mkhc
- Zjn_sc00045.1.g00300.1.am.mk
- Zjn_sc00012.1.g01050.1.am.mk
- Zjn_sc00004.1.g05180.1.am.mk
- Zjn_sc00005.1.g05270.1.sm.mkhc
- Zjn_sc00006.1.g02650.1.am.mk
- Zjn_sc00056.1.g04250.1.am.mk
- Zjn_sc00056.1.g04230.1.am.mk
- Zjn_sc00049.1.g04190.1.am.mk
- Zjn_sc00015.1.g00570.1.sm.mk
- Zjn_sc00022.1.g06600.1.am.mk
- Zjn_sc00091.1.g00300.1.sm.mk
- Zjn_sc00002.1.g12900.1.sm.mk
- Zjn_sc00031.1.g04080.1.am.mk
- Zjn_sc00018.1.g05900.1.am.mk
- Zjn_sc00007.1.g11280.1.sm.mk
- Zjn_sc00022.1.g07750.1.am.mk
- Zjn_sc00043.1.g03350.1.am.mk
- Zjn_sc00016.1.g00280.1.sm.mkhc
- Zjn_sc00056.1.g02990.1.sm.mk
- Zjn_sc00078.1.g03540.1.am.mk
- Zjn_sc00003.1.g09710.1.sm.mk
- Zjn_sc00023.1.g04740.1.sm.mk
- Zjn_sc00004.1.g02760.1.am.mk
- Zjn_sc00007.1.g10280.1.am.mk
- Zjn_sc00027.1.g01240.1.am.mk
- Zjn_sc00053.1.g02230.1.am.mk
- Zjn_sc00007.1.g04460.1.am.mk
- Zjn_sc00015.1.g08330.1.am.mk
- Zjn_sc00034.1.g04900.1.sm.mk
- Zjn_sc00032.1.g00670.1.am.mk
- Zjn_sc00004.1.g07680.1.am.mk
- Zjn_sc00049.1.g01390.1.am.mk
- Zjn_sc00003.1.g10920.1.am.mk
- Zjn_sc00022.1.g00980.1.am.mk
- Zjn_sc00056.1.g04220.1.am.mk
- Zjn_sc00007.1.g10310.1.sm.mk
